Arginine and proline metabolism in Dorea longicatena ERR2221271
Subsystem of AGORA2 Dorea longicatena ERR2221271, a genome-scale metabolic model of Dorea longicatena ERR2221271, version 2.01. It holds 15 reactions and 21 genes.

- 5-Aminopentanoate + Lipoate <=> dihydrolipoate + H+ + D-proline in the cytosol. 5-Aminopentanoate:lipoate oxidoreductase (cyclizing) (EC 1.4.1.12, 1.21.4.1), encoded by (ERR2221271.contigs.RAST.CDS.682 or ERR2221271.contigs.RAST.CDS.683) or (ERR2221271.contigs.RAST.CDS.737 or ERR2221271.contigs.RAST.CDS.684 or ERR2221271.contigs.RAST.CDS.680 or ERR2221271.contigs.RAST.CDS.685) or (ERR2221271.contigs.RAST.CDS.684 or ERR2221271.contigs.RAST.CDS.737 or ERR2221271.contigs.RAST.CDS.685 or ERR2221271.contigs.RAST.CDS.680).
- L-proline <=> D-proline in the cytosol. proline racemase (EC 5.1.1.4), encoded by ERR2221271.contigs.RAST.CDS.678.
- 5-Deoxyadenosine + H2O => 5-deoxyribose + Adenine in the cytosol. 5-deoxyadenosine nuclosidase, no gene assigned.
- N(2)-acetyl-L-ornithine + 2-Oxoglutarate <=> 2-acetamido-5-oxopentanoate + L-glutamate in the cytosol. acetylornithine transaminase (EC 2.6.1.11), encoded by ERR2221271.contigs.RAST.CDS.2855 or ERR2221271.contigs.RAST.CDS.1300.
- N(2)-acetyl-L-ornithine + L-glutamate <=> N-acetyl-L-glutamate(2-) + Ornithine in the cytosol. ornithine transacetylase (EC 2.3.1.35), encoded by ERR2221271.contigs.RAST.CDS.1302.
- N-acetyl-L-glutamate(2-) + ATP => N-acetyl-L-gamma-glutamyl phosphate(3-) + ADP in the cytosol. acetylglutamate kinase (EC 2.7.2.8), encoded by ERR2221271.contigs.RAST.CDS.1301.
- Ornithine => Ammonium + L-proline in the cytosol. ornithine cyclodeaminase (EC 4.3.1.12), encoded by ERR2221271.contigs.RAST.CDS.1811.
- NADP+ + L-proline <=> 1-Pyrroline-5-carboxylate + 2 H+ + NADPH in the cytosol. L-ProlineNADP+ 5-oxidoreductase (EC 1.5.1.2), encoded by ERR2221271.contigs.RAST.CDS.256 or ERR2221271.contigs.RAST.CDS.1143.
- 1-Pyrroline-5-carboxylate + 2 H+ + NADPH => NADP+ + L-proline in the cytosol. Pyrroline-5-Carboxylate Reductase (EC 1.5.1.2), no gene assigned.
- NAD+ + L-proline => 1-Pyrroline-5-carboxylate + 2 H+ + NADH in the cytosol. L-ProlineNAD+ 5-Oxidoreductase (EC 1.5.1.2, 1.5.99.8), encoded by ERR2221271.contigs.RAST.CDS.1143 or ERR2221271.contigs.RAST.CDS.256.
- ATP + CO2 + Ammonium => ADP + Carbamoyl phosphate + 2 H+ in the cytosol. Carbamate kinase, encoded by ERR2221271.contigs.RAST.CDS.1131.
- 2-Oxoglutarate + erythro-4-hydroxy-L-glutamate(1-) => 4-hydroxy-2-oxoglutarate(2-) + L-glutamate in the cytosol. L-Erythro-4-Hydroxyglutamate:2-Oxoglutarate Aminotransferase (EC 2.6.1.1), encoded by ERR2221271.contigs.RAST.CDS.1360 or ERR2221271.contigs.RAST.CDS.443 or ERR2221271.contigs.RAST.CDS.1281.
- 4-hydroxy-2-oxoglutarate(2-) <=> glyoxylate + Pyruvate in the cytosol. 2-dehydro-3-deoxy-phosphogluconate aldolase (EC 4.1.2.14), encoded by ERR2221271.contigs.RAST.CDS.938 and ERR2221271.contigs.RAST.CDS.938.
- trans-4-hydroxy-L-proline => 1-Pyrroline-5-carboxylate + H2O + H+ in the cytosol. Hydroxyproline dehydratase, no gene assigned.
- 5-Methylthioadenosine + H2O => 5-Methylthio-D-ribose + Adenine in the cytosol. methylthioadenosine nucleosidase (EC 3.2.2.16), encoded by (ERR2221271.contigs.RAST.CDS.1130 or ERR2221271.contigs.RAST.CDS.883) and (ERR2221271.contigs.RAST.CDS.1130 or ERR2221271.contigs.RAST.CDS.883).